# Styrene degradation - Thalassobaculum sp. OXR-137
KEGG pathway thar00643
Organism: Thalassobaculum sp. OXR-137 (Prokaryotes > Bacteria > Alphaproteobacteria > Thalassobaculum)
Derived from the reference map by orthology, which does not show that the pathway is active here.
Class: Metabolism > Xenobiotics biodegradation and metabolism

## Reactions
  Homogentisate => 4-Maleylacetoacetate. Homogentisate + Oxygen <=> 4-Maleylacetoacetate (R02519, EC 1.13.11.5). Catalysed by homogentisate 1,2-dioxygenase: hmgA (T8K17_21015).
  4-Fumarylacetoacetate => Fumarate + Acetoacetate. Acetoacetate + Fumarate <=> 4-Fumarylacetoacetate + H2O (R01364, EC 3.7.1.2). Catalysed by fumarylacetoacetase: fahA (T8K17_15035).
  Acrylic acid => Propenoyl-CoA. Acetyl-CoA + Acrylic acid <=> Acetate + Propenoyl-CoA (R05509, EC 2.8.3.12). Catalysed by glutaconate CoA-transferase, subunit A: T8K17_16680.
  Acrylonitrile => Acrylamide. Acrylamide <=> Acrylonitrile + H2O (R05379, EC 4.2.1.84). Catalysed by nitrile hydratase subunit alpha: nthA (T8K17_07635); nitrile hydratase subunit beta: nthB (T8K17_07630).
  Acrylamide => Acrylic acid. Acrylic acid + Ammonia <=> Acrylamide + H2O (R05551, EC 3.5.1.4). Catalysed by amidase: T8K17_05795, T8K17_16770, T8K17_17055, T8K17_19260, T8K17_22485.
  Phenylacetonitrile => 2-Phenylacetamide. Phenylacetonitrile + H2O <=> 2-Phenylacetamide (R07854, EC 4.2.1.84). Catalysed by nitrile hydratase subunit alpha: nthA; nitrile hydratase subunit beta: nthB.
  2-Phenylacetamide => Phenylacetic acid. 2-Phenylacetamide + H2O <=> Phenylacetic acid + Ammonia (R02540, EC 3.5.1.4). Catalysed by amidase: T8K17_05795, T8K17_16770, T8K17_17055, T8K17_19260, T8K17_22485.
